MapMan bin: Vesicle trafficking > post-Golgi trafficking > target membrane fusion > membrane fusion complexes > Qb-type SNARE components > membrin-group component
Species: Aquilegia oxysepala
Database: MapMan bin assignment (PLAZA 5.0)
Identifier: 22.3.5.1.2.2
Parent bin: Vesicle trafficking > post-Golgi trafficking > target membrane fusion > membrane fusion complexes > Qb-type SNARE components

Genes assigned to this bin (1):
- Aqoxy1G00535
